Mycobactin biosynthesis in Streptomyces alboflavus

Class: Siderophore biosynthesis. Proteins placed by automatic annotation (unreviewed entries).

Other members. Genes: SMD44_03082 (A0A1Z1WBA8), SMD44_06430 (A0A1Z1WKQ1)
